Pathway: Arachidonic acid metabolism - Cryptococcus deneoformans JEC21
KEGG pathway cne00590
Organism: Cryptococcus deneoformans JEC21 (Eukaryotes > Fungi > Basidiomycetes > Tremellomycetes)
Genes are placed on KEGG's reference pathway by orthology. The organism may not use every step.
Class: Metabolism > Lipid metabolism

[Reactions]
- Leukotriene A4 => Leukotriene B4. Leukotriene A4 + H2O <=> Leukotriene B4 (R03057, EC 3.3.2.6). Catalysed by leukotriene-A4 hydrolase: CNE04600.
- Leukotriene C4 => Leukotriene D4. Leukotriene C4 + H2O <=> Leukotriene D4 + L-Glutamate (R09875, EC 3.4.19.14). Catalysed by gamma-glutamyltranspeptidase / glutathione hydrolase / leukotriene-C4 hydrolase: CND01560.
